MapMan bin: Protein homeostasis > ubiquitin-proteasome system
Species: Vaccinium macrocarpon
Database: MapMan bin assignment (PLAZA 5.0)
Identifier: 19.2
Parent bin: Protein homeostasis
Child terms with annotated genes: Protein homeostasis > ubiquitin-proteasome system > N-degron pathways (32); Protein homeostasis > ubiquitin-proteasome system > ubiquitin-fold protein conjugation (386); Protein homeostasis > ubiquitin-proteasome system > ubiquitin-fold protein deconjugation (58); Protein homeostasis > ubiquitin-proteasome system > membrane-associated protein degradation (41); Protein homeostasis > ubiquitin-proteasome system > 26S proteasome (52)

Protein homeostasis > ubiquitin-proteasome system > N-degron pathways (32):
vmacro20179 vmacro17650 vmacro12471 vmacro06977 vmacro18718 vmacro05009 vmacro22013 vmacro09573 vmacro12383 vmacro18772 vmacro17649 vmacro07562 vmacro20159 vmacro16030 vmacro12470 vmacro13617 vmacro14786 vmacro09214 vmacro07102 vmacro09215 vmacro12717 vmacro02402 vmacro02027 vmacro18207 vmacro20922
vmacro14754 vmacro07849 vmacro15187 vmacro15881 vmacro19516 vmacro05809 vmacro13263

Protein homeostasis > ubiquitin-proteasome system > ubiquitin-fold protein conjugation (386):
vmacro04277 vmacro03195 vmacro09497 vmacro17351 vmacro17119 vmacro18574 vmacro07665 vmacro14708 vmacro19637 vmacro04703 vmacro01969 vmacro07965 vmacro17330 vmacro14599 vmacro00320 vmacro17982 vmacro22206 vmacro19090 vmacro02279 vmacro13473 vmacro23521 vmacro14598 vmacro07592 vmacro14614 vmacro22635
vmacro17959 vmacro02543 vmacro13280 vmacro02654 vmacro07687 vmacro14244 vmacro16527 vmacro18429 vmacro02437 vmacro03170 vmacro13615 vmacro15288 vmacro02402 vmacro17342 vmacro04097 vmacro07688 vmacro06412 vmacro02295 vmacro03169 vmacro10872 vmacro14000 vmacro02488 vmacro04490 vmacro16581 vmacro19993
vmacro18439 vmacro13199 vmacro20258 vmacro01114 vmacro06653 vmacro05126 vmacro19442 vmacro13745 vmacro04498 vmacro08280 vmacro02937 vmacro13328 vmacro02535 vmacro02805 vmacro11018 vmacro05862 vmacro22013 vmacro00878 vmacro12675 vmacro20453 vmacro07069 vmacro20870 vmacro10278 vmacro05497 vmacro03079
vmacro10869 vmacro22668 vmacro12417 vmacro08479 vmacro13931 vmacro14524 vmacro04619 vmacro14469 vmacro00609 vmacro12016 vmacro04252 vmacro07833 vmacro07890 vmacro01075 vmacro19089 vmacro13263 vmacro04202 vmacro16600 vmacro08845 vmacro00872 vmacro19124 vmacro00702 vmacro21501 vmacro14816 vmacro19348
vmacro23370 vmacro21373 vmacro06548 vmacro13327 vmacro22845 vmacro10464 vmacro18195 vmacro11412 vmacro18750 vmacro08720 vmacro05791 vmacro08971 vmacro20583 vmacro05660 vmacro23482 vmacro22568 vmacro11850 vmacro18575 vmacro11668 vmacro05309 vmacro18054 vmacro13207 vmacro21605 vmacro03040 vmacro12784
vmacro02758 vmacro09645 vmacro09359 vmacro17698 vmacro07470 vmacro00839 vmacro09768 vmacro21311 vmacro02804 vmacro17541 vmacro00299 vmacro21247 vmacro13561 vmacro08835 vmacro00462 vmacro07686 vmacro04591 vmacro14871 vmacro00172 vmacro18718 vmacro15398 vmacro02547 vmacro17354 vmacro08831 vmacro19743
vmacro04590 vmacro01246 vmacro18060 vmacro16716 vmacro15865 vmacro02946 vmacro01850 vmacro20613 vmacro15763 vmacro00488 vmacro11464 vmacro18576 vmacro07471 vmacro13531 vmacro14286 vmacro06038 vmacro06795 vmacro14481 vmacro00490 vmacro03954 vmacro15187 vmacro00292 vmacro21787 vmacro19742 vmacro15517
vmacro16618 vmacro11240 vmacro22495 vmacro21928 vmacro01098 vmacro08747 vmacro13257 vmacro01763 vmacro15037 vmacro11296 vmacro13074 vmacro04371 vmacro11896 vmacro04849 vmacro04636 vmacro03639 vmacro05979 vmacro03127 vmacro01430 vmacro22520 vmacro03809 vmacro15273 vmacro16794 vmacro20142 vmacro14169
vmacro10640 vmacro14521 vmacro16705 vmacro09784 vmacro10463 vmacro03331 vmacro03168 vmacro18161 vmacro08469 vmacro02069 vmacro02077 vmacro10874 vmacro13164 vmacro00497 vmacro13734 vmacro05666 vmacro05809 vmacro14941 vmacro19796 vmacro07079 vmacro04369 vmacro07458 vmacro20141 vmacro11613 vmacro05884
vmacro14987 vmacro03638 vmacro22920 vmacro19260 vmacro11690 vmacro08824 vmacro13211 vmacro18362 vmacro00340 vmacro21222 vmacro10694 vmacro15244 vmacro22012 vmacro04576 vmacro08991 vmacro00463 vmacro17727 vmacro14649 vmacro02456 vmacro22666 vmacro17044 vmacro11637 vmacro20036 vmacro09368 vmacro22454
vmacro18772 vmacro07897 vmacro03818 vmacro18032 vmacro11725 vmacro23215 vmacro06703 vmacro05999 vmacro05401 vmacro03500 vmacro08722 vmacro09794 vmacro20922 vmacro12783 vmacro02135 vmacro22197 vmacro22864 vmacro11626 vmacro15644 vmacro13884 vmacro18930 vmacro07348 vmacro08918 vmacro04327 vmacro00492
vmacro08696 vmacro19618 vmacro09289 vmacro18059 vmacro05663 vmacro21183 vmacro03247 vmacro12372 vmacro19275 vmacro16693 vmacro20333 vmacro14753 vmacro02408 vmacro12162 vmacro02550 vmacro10871 vmacro06926 vmacro12326 vmacro06599 vmacro20977 vmacro03657 vmacro05499 vmacro19827 vmacro22496 vmacro10121
vmacro14817 vmacro22869 vmacro20313 vmacro12989 vmacro02496 vmacro02967 vmacro20034 vmacro08240 vmacro14745 vmacro03637 vmacro08719 vmacro14942 vmacro21685 vmacro21930 vmacro00316 vmacro21381 vmacro19720 vmacro10488 vmacro23003 vmacro05500 vmacro06145 vmacro01410 vmacro10870 vmacro15898 vmacro17205
vmacro21487 vmacro02713 vmacro13570 vmacro02150 vmacro07086 vmacro06021 vmacro09826 vmacro21600 vmacro12691 vmacro18577 vmacro12403 vmacro07025 vmacro12590 vmacro16546 vmacro22876 vmacro17297 vmacro10216 vmacro08974 vmacro11117 vmacro20398 vmacro03407 vmacro12203 vmacro22032 vmacro19829 vmacro04044
vmacro05493 vmacro16869 vmacro14239 vmacro20727 vmacro10487 vmacro15213 vmacro11867 vmacro04346 vmacro06188 vmacro13337 vmacro02867 vmacro15703 vmacro22667 vmacro14971 vmacro22257 vmacro15001 vmacro16743 vmacro22286 vmacro14707 vmacro12404 vmacro10242 vmacro17746 vmacro17339 vmacro02299 vmacro03503
vmacro19126 vmacro16433 vmacro16942 vmacro10328 vmacro21602 vmacro04421 vmacro16151 vmacro08235 vmacro20638 vmacro04867 vmacro13347

Protein homeostasis > ubiquitin-proteasome system > ubiquitin-fold protein deconjugation (58):
vmacro00024, vmacro00025, vmacro01793, vmacro01979, vmacro02497, vmacro02754, vmacro02847, vmacro02855, vmacro03222, vmacro04051, vmacro04105, vmacro04653, vmacro04658, vmacro05118, vmacro05936, vmacro07128, vmacro07221, vmacro07285, vmacro07506, vmacro07738, vmacro07865, vmacro08022, vmacro08160, vmacro09168, vmacro09715,
vmacro09793, vmacro10419, vmacro11493, vmacro12009, vmacro12747, vmacro13332, vmacro13493, vmacro13720, vmacro13839, vmacro14282, vmacro14303, vmacro14305, vmacro14479, vmacro14527, vmacro14756, vmacro14781, vmacro15229, vmacro15538, vmacro16696, vmacro16995, vmacro18056, vmacro18404, vmacro18597, vmacro19084, vmacro19932,
vmacro20014, vmacro20232, vmacro20965, vmacro21057, vmacro21289, vmacro21331, vmacro21627, vmacro22931

Protein homeostasis > ubiquitin-proteasome system > membrane-associated protein degradation (41):
vmacro13830, vmacro02143, vmacro14942, vmacro17776, vmacro01067, vmacro05924, vmacro22350, vmacro02543, vmacro19417, vmacro06115, vmacro10840, vmacro09175, vmacro03664, vmacro03046, vmacro23344, vmacro10552, vmacro18456, vmacro19082, vmacro09158, vmacro11628, vmacro06507, vmacro10187, vmacro07165, vmacro12172, vmacro07892,
vmacro14060, vmacro18314, vmacro01376, vmacro18164, vmacro02328, vmacro03273, vmacro00002, vmacro17777, vmacro11516, vmacro10419, vmacro20528, vmacro03950, vmacro14068, vmacro03695, vmacro05562, vmacro02050

Protein homeostasis > ubiquitin-proteasome system > 26S proteasome (52):
vmacro21660, vmacro21480, vmacro12869, vmacro04664, vmacro20451, vmacro16167, vmacro22854, vmacro13398, vmacro02283, vmacro22146, vmacro10060, vmacro21543, vmacro08395, vmacro05200, vmacro20760, vmacro08952, vmacro18406, vmacro04822, vmacro17316, vmacro19238, vmacro17458, vmacro11131, vmacro09674, vmacro04302, vmacro01342,
vmacro18713, vmacro14293, vmacro14769, vmacro15777, vmacro06348, vmacro13914, vmacro22014, vmacro00239, vmacro13883, vmacro16726, vmacro19744, vmacro20195, vmacro02865, vmacro18766, vmacro01074, vmacro07726, vmacro03177, vmacro15524, vmacro10242, vmacro00850, vmacro13913, vmacro15086, vmacro21007, vmacro14210, vmacro14454,
vmacro01936, vmacro02284
